Organism: Daucus carota
Source: MapMan bin assignment (PLAZA 5.0)

Genes assigned to this bin (4):
DCAR_024179, DCAR_012500, DCAR_005860, DCAR_030679

MapMan bin: Cytoskeleton organisation > microfilament network > actin-membrane compartment interaction > NET-type actin-membrane nexus protein families > actin-binding protein (NET1)
Identifier: 20.2.5.1.1
Parent bin: Cytoskeleton organisation > microfilament network > actin-membrane compartment interaction > NET-type actin-membrane nexus protein families
